Folate biosynthesis - Orientia tsutsugamushi Boryong
KEGG pathway ots00790
Organism: Orientia tsutsugamushi Boryong (Prokaryotes > Bacteria > Alphaproteobacteria > Orientia)
Derived from the reference map by orthology, which does not show that the pathway is active here.
Class: Metabolism > Metabolism of cofactors and vitamins

Reactions:
* Dihydropteroate => Dihydrofolate. ATP + Dihydropteroate + L-Glutamate <=> ADP + Orthophosphate + Dihydrofolate (R02237, EC 6.3.2.12, 6.3.2.17). Catalysed by dihydrofolate synthase / folylpolyglutamate synthase: folC (OTBS_0584).
* Tetrahydrofolate <=> THF-L-glutamate. ATP + Tetrahydrofolate + L-Glutamate <=> ADP + Orthophosphate + THF-L-glutamate (R00942, EC 6.3.2.17). Catalysed by dihydrofolate synthase / folylpolyglutamate synthase: folC.
* THF-polyglutamate <=> THF-polyglutamate. ATP + THF-polyglutamate(n) + L-Glutamate <=> ADP + Orthophosphate + THF-polyglutamate(n+1) (R04241, EC 6.3.2.17). Catalysed by dihydrofolate synthase / folylpolyglutamate synthase: folC.
